A KEGG organism pathway
Organism: Deinococcus radiopugnans (Prokaryotes > Bacteria > Deinococcota > Deinococcus)
Genes are placed on KEGG's reference pathway by orthology. The organism may not use every step.

## Reaction sequence 1
Step 1: D-Galactose <=> alpha-D-Galactose (R10619, EC 5.1.3.3). Catalysed by aldose 1-epimerase: QR90_03905, QR90_02225.
Step 2: alpha-D-Galactose => alpha-D-Galactose 1-phosphate. ATP + alpha-D-Galactose <=> ADP + alpha-D-Galactose 1-phosphate (R01092, EC 2.7.1.6). Catalysed by galactokinase: QR90_01645.
Step 3: alpha-D-Galactose 1-phosphate + UDP-glucose <=> UDP-alpha-D-galactose + D-Glucose 1-phosphate. UDP-glucose + alpha-D-Galactose 1-phosphate <=> D-Glucose 1-phosphate + UDP-alpha-D-galactose (R00955, EC 2.7.7.12). Catalysed by UDPglucose--hexose-1-phosphate uridylyltransferase: QR90_01650.
Step 4: UDP-alpha-D-galactose <=> UDP-glucose. UDP-glucose <=> UDP-alpha-D-galactose (R00291, EC 5.1.3.2). Catalysed by UDP-glucose 4-epimerase: QR90_05995.

## Further reactions
D-Galactonate => 2-Dehydro-3-deoxy-D-galactonate. D-Galactonate <=> 2-Dehydro-3-deoxy-D-galactonate + H2O (R03033, EC 4.2.1.6). Catalysed by galactonate dehydratase: QR90_08790.
D-Tagatose 6-phosphate <=> D-Tagatose 1,6-bisphosphate. D-Tagatose 6-phosphate + ATP <=> D-Tagatose 1,6-bisphosphate + ADP (R03236, EC 2.7.1.11). Catalysed by 6-phosphofructokinase 1: QR90_11510.
D-Tagatose 6-phosphate <=> D-Tagatose 1,6-bisphosphate. CTP + D-Tagatose 6-phosphate <=> CDP + D-Tagatose 1,6-bisphosphate (R03237, EC 2.7.1.11). Catalysed by 6-phosphofructokinase 1: QR90_11510.
D-Tagatose 6-phosphate <=> D-Tagatose 1,6-bisphosphate. UTP + D-Tagatose 6-phosphate <=> UDP + D-Tagatose 1,6-bisphosphate (R03238, EC 2.7.1.11). Catalysed by 6-phosphofructokinase 1: QR90_11510.
D-Tagatose 6-phosphate <=> D-Tagatose 1,6-bisphosphate. ITP + D-Tagatose 6-phosphate <=> IDP + D-Tagatose 1,6-bisphosphate (R03239, EC 2.7.1.11). Catalysed by 6-phosphofructokinase 1: QR90_11510.
alpha-D-Glucose <=> alpha-D-Glucose 6-phosphate. ATP + alpha-D-Glucose <=> ADP + alpha-D-Glucose 6-phosphate (R01786, EC 2.7.1.2). Catalysed by glucokinase: QR90_00520.
Galactan => D-Galactose. Galactan + H2O <=> D-Galactose + Galactan (R01105, EC 3.2.1.23). Catalysed by beta-galactosidase: QR90_01660.
alpha-D-Galactosyl-(1->3)-1D-myo-inositol <=> D-Galactose + myo-Inositol. alpha-D-Galactosyl-(1->3)-1D-myo-inositol + H2O <=> myo-Inositol + D-Galactose (R01194, EC 3.2.1.22). Catalysed by alpha-galactosidase: QR90_01655.
Raffinose => Sucrose. Raffinose + H2O <=> D-Galactose + Sucrose (R01103, EC 3.2.1.22). Catalysed by alpha-galactosidase: QR90_01655.
Sucrose => D-Glucose + D-Fructose. Sucrose + H2O <=> D-Fructose + D-Glucose (R00801, EC 3.2.1.20). Catalysed by alpha-glucosidase: QR90_10480, QR90_06345.
Melibiose => D-Galactose + D-Glucose. Melibiose + H2O <=> D-Galactose + D-Glucose (R01101, EC 3.2.1.22). Catalysed by alpha-galactosidase: QR90_01655.
Stachyose => D-Galactose + Raffinose. Stachyose + H2O <=> Raffinose + D-Galactose (R03634, EC 3.2.1.22). Catalysed by alpha-galactosidase: QR90_01655.
D-Gal alpha 1->6D-Gal alpha 1->6D-Glucose => Melibiose + D-Galactose. D-Gal alpha 1->6D-Gal alpha 1->6D-Glucose + H2O <=> D-Galactose + Melibiose (R05549, EC 3.2.1.22). Catalysed by alpha-galactosidase: QR90_01655.
D-Glucose 1-phosphate <=> alpha-D-Glucose 6-phosphate (R00959, EC 5.4.2.2). Catalysed by phosphoglucomutase: QR90_07210.
3-beta-D-Galactosyl-sn-glycerol <=> Glycerol + D-Galactose. 3-beta-D-Galactosyl-sn-glycerol + H2O <=> D-Galactose + Glycerol (R01104, EC 3.2.1.22). Catalysed by alpha-galactosidase: QR90_01655.
Epimelibiose <=> D-Mannose + D-Galactose. Epimelibiose + H2O <=> D-Mannose + D-Galactose (R01329, EC 3.2.1.22). Catalysed by alpha-galactosidase: QR90_01655.
Melibiitol <=> D-Sorbitol + D-Galactose. Melibiitol + H2O <=> D-Sorbitol + D-Galactose (R02926, EC 3.2.1.22). Catalysed by alpha-galactosidase: QR90_01655.

The pathway described above: Galactose metabolism - Deinococcus radiopugnans
KEGG pathway dsw00052
Class: Metabolism > Carbohydrate metabolism

## Modules complete in this genome
Galactose degradation, Leloir pathway, galactose => alpha-D-glucose-1P (M00632)
UDP-Gal biosynthesis, Gal => UDP-Gal (M00554)
